Organism: Lolium perenne
Source: MapMan bin assignment (PLAZA 5.0)

Genes assigned to this bin (2):
- V3.Lp_chr1_0G15034
- V3.Lp_chr3_0G19816

MapMan bin: Protein homeostasis > ubiquitin-proteasome system > ubiquitin-fold protein conjugation > ubiquitin conjugation (ubiquitylation) > polyubiquitination > Ubc13-Uev1 conjugating E2 complex > component Ubc13
Identifier: 19.2.2.1.5.1.1
Parent bin: Protein homeostasis > ubiquitin-proteasome system > ubiquitin-fold protein conjugation > ubiquitin conjugation (ubiquitylation) > polyubiquitination > Ubc13-Uev1 conjugating E2 complex
